# Propanoate metabolism - Thermovirga lienii
KEGG pathway tli00640
Organism: Thermovirga lienii (Prokaryotes > Bacteria > Synergistota > Thermovirga)
Genes are placed on KEGG's reference pathway by orthology. The organism may not use every step.
Class: Metabolism > Carbohydrate metabolism

## Propanoyl-CoA metabolism, propanoyl-CoA => succinyl-CoA (module M00741, partly present)
Step 1: Propanoyl-CoA => (S)-Methylmalonyl-CoA. Reaction R01859. No gene is listed for this step.
Step 2: (S)-Methylmalonyl-CoA <=> (R)-Methylmalonyl-CoA. (R)-Methylmalonyl-CoA <=> (S)-Methylmalonyl-CoA (R02765, EC 5.1.99.1). Catalysed by methylmalonyl-CoA/ethylmalonyl-CoA epimerase: Tlie_0403.
Step 3: (R)-Methylmalonyl-CoA <=> Succinyl-CoA (R00833, EC 5.4.99.2). Catalysed by methylmalonyl-CoA mutase, N-terminal domain: Tlie_0401; methylmalonyl-CoA mutase, C-terminal domain: Tlie_0402.

## Further reactions
* Propanoate <=> Propanoyl-CoA. ATP + Propanoate + CoA <=> ADP + Orthophosphate + Propanoyl-CoA (R00920, EC 6.2.1.13). Catalysed by acetate---CoA ligase (ADP-forming): Tlie_1406.
* Propanoyl-CoA => 2-Oxobutanoate. 2 Oxidized ferredoxin + 2-Oxobutanoate + CoA <=> 2 Reduced ferredoxin + Propanoyl-CoA + CO2 + 2 H+ (R01199, EC 1.2.7.1). Catalysed by pyruvate ferredoxin oxidoreductase alpha subunit: Tlie_1116; pyruvate ferredoxin oxidoreductase beta subunit: Tlie_1117; pyruvate ferredoxin oxidoreductase delta subunit: Tlie_1115; pyruvate ferredoxin oxidoreductase gamma subunit: Tlie_1114.
* Propanoate <=> Propanoyl phosphate. ATP + Propanoate <=> ADP + Propanoyl phosphate (R01353, EC 2.7.2.1). Catalysed by acetate kinase: Tlie_1109.
* beta-Alanine <=> 3-Oxopropanoate. beta-Alanine + 2-Oxoglutarate <=> 3-Oxopropanoate + L-Glutamate (R00908, EC 2.6.1.19). Catalysed by 4-aminobutyrate aminotransferase: Tlie_1699.
* Hydroxyacetone => Propane-1,2-diol. Propane-1,2-diol + NAD+ <=> Hydroxyacetone + NADH + H+ (R10717, EC 1.1.1.6). Catalysed by glycerol dehydrogenase: Tlie_0212.
* (S)-Lactaldehyde <=> Methylglyoxal. (S)-Lactaldehyde + NAD+ <=> Methylglyoxal + NADH + H+ (R10715, EC 1.1.1.6). Catalysed by glycerol dehydrogenase: Tlie_0212.
* Propane-1,2-diol => Propanal. Propane-1,2-diol <=> Propanal + H2O (R02376, EC 4.2.1.28). Catalysed by propanediol dehydratase large subunit: Tlie_0196; propanediol dehydratase medium subunit: Tlie_0197; propanediol dehydratase small subunit: Tlie_0198.
* Propanal => Propanoyl-CoA. Propanal + NAD+ + CoA <=> Propanoyl-CoA + NADH + H+ (R09097, EC 1.2.1.87). Catalysed by propionaldehyde dehydrogenase: Tlie_0209.

## Compounds on the reference map, across all species
Acetyl-CoA; Succinate; Thiamin diphosphate; Malonyl-CoA; Succinyl-CoA; beta-Alanine; Propanoyl-CoA; 2-Oxobutanoate; Glycerone phosphate; Propanoate; (S)-Lactate; 3-Oxopropanoate; (S)-Lactaldehyde; Propanal; Acrylic acid; Methylglyoxal; Propane-1,2-diol; (S)-Methylmalonyl-CoA; Propynoate; Lactoyl-CoA; Propenoyl-CoA; 3-Hydroxypropanoate; (R)-Methylmalonyl-CoA; Methylmalonate; 2-Methylcitrate; beta-Alanyl-CoA; Propanoyl phosphate; (Z)-But-2-ene-1,2,3-tricarboxylate; (2S,3R)-3-Hydroxybutane-1,2,3-tricarboxylate; Hydroxyacetone; 3-Hydroxypropionyl-CoA; Propane-1-ol; Propionyladenylate; 2-Hydroxybutanoic acid; 3-Oxopropionyl-CoA; (S)-Methylmalonate semialdehyde; Enzyme N6-(lipoyl)lysine; Enzyme N6-(dihydrolipoyl)lysine; 2-(alpha-Hydroxypropyl)thiamine diphosphate; Enzyme N6-(S-propyldihydrolipoyl)lysine; 2-Methyl-trans-aconitate

## Related pathways
* Glycolysis / Gluconeogenesis; Citrate cycle (TCA cycle); Glycine, serine and threonine metabolism; Cysteine and methionine metabolism; Valine, leucine and isoleucine degradation; beta-Alanine metabolism; Pyruvate metabolism; C5-Branched dibasic acid metabolism; Pantothenate and CoA biosynthesis
